EMBL GEMs Acidimicrobium ferrooxidans DSM 10331: Alanine and Aspartate Metabolism
Organism: Acidimicrobium ferrooxidans DSM 10331
6 reactions and 6 genes.
The model file names no subsystems; reactions are grouped by the subsystem or pathway that their identifiers have in BiGG, VMH, KEGG or MetaCyc, so a group may be only a fragment of its pathway.

reaction | equation | compartment | EC | gene rule | PMID
Alanine racemase | L-Alanine <-> D-Alanine | cytosol | 5.1.1.1 | WP_083769152.1 | -
D-Amino acid dehydrogenase | D-Alanine + FAD + H2O -> FADH2 + Ammonium + Pyruvate | cytosol | 1.4.99.1 | WP_015797672.1 | -
L-alanine transaminase | 2-Oxoglutarate + L-Alanine <-> L-Glutamate + Pyruvate | cytosol | 2.6.1.2 | WP_015798367.1 | -
Aspartate transaminase | 2-Oxoglutarate + L-Aspartate <-> L-Glutamate + Oxaloacetate | cytosol | 2.6.1.1 | WP_015798367.1 or WP_015798933.1 | -
L-asparaginase | L-Asparagine + H2O -> L-Aspartate + Ammonium | cytosol | 3.5.1.38 | WP_015798491.1 | -
L-aspartate oxidase | L-Aspartate + H2O + O2 -> Hydrogen peroxide + Ammonium + Oxaloacetate | cytosol | 1.4.3.2 | WP_049755323.1 | -